441162.11 (emmamglass/ProbioticsAndWomensHealth): Starch and sucrose metabolism
Organism: Burkholderia oklahomensis C6786
13 reactions and 22 genes.
The model file names no subsystems; reactions are grouped by the subsystem or pathway that their identifiers have in BiGG, VMH, KEGG or MetaCyc, so a group may be only a fragment of its pathway.
Identifiers like boc:BG90_4768 are KEGG genes, often of other species, which seem to stand in for this genome's matching genes.

reaction | equation | compartment | EC | gene rule | PMID
D-Glucoside glucohydrolase | D-Glucoside + H2O <=> D-Glucose + ROH | cytosol | 3.2.1.21 | boc:BG90_4768 or now:GBF35_11770 or noa:BKM31_32915 or lxy:O159_27230 or cai:Caci_4651 | -
Alpha,Alpha-Trehalase (Vacuolar) | H2O + TRHL <=> 2 D-Glucose | cytosol | 3.2.1.28 | boc:BG90_5840 or kus:B9G99_07280 | -
Cellobiose Glucohydrolase | CELB + H2O <=> 2 beta-D-Glucose | cytosol | 3.2.1.21 | boc:BG90_4768 or now:GBF35_11770 or noa:BKM31_32915 or lxy:O159_27230 or cai:Caci_4651 | -
Cellobiose:Phosphate Alpha-D-Glucosyltransferase | Glucose-1-phosphate + beta-D-Glucose => beta-Cellobiose + Phosphate | cytosol | 2.4.1.20 | pkc:PKB_5472 | -
Udpglucose:D-Glucose-6-Phosphate 1-Alpha-D-Glucosyltransferase, Nucleus | UDP-glucose + 6-O-phosphonato-alpha-D-glucopyranose <=> Trehalose 6-phosphate + UDP | cytosol | 2.4.1.15 | bok:DM82_475 or bok:DM82_2025 | -
R06228 | H2O + Trehalose 6-phosphate <=> Phosphate + TRHL | cytosol | 3.1.3.12 | mabl:MMASJCM_0567 or bte:BTH_I1752 | -
UDP glucuronic epimerase | UDPglucuronate <=> UDPgalacturonate | cytosol | 5.1.3.6 | boc:BG90_4205 or deo:CAY53_10930 | -
beta-D-Glucose 1-phosphate 1,6-phosphomutase | beta-D-Glucose 1-phosphate <=> beta-D-Glucose 6-phosphate | cytosol | 5.4.2.6 | tbh:Tbon_00840 or bxe:Bxe_B1761 | -
R06088 | H2O + Sucrose <=> ALPHA-D-GLUCOSE + FRUCTOSE | cytosol | 3.2.1.20, 3.2.1.26, 3.2.1.48 | dco:SAMEA4475696_1400 | -
Alpha,Alpha-Trehalose:Orthophosphate Beta-D-Glucosyltransferase | beta-D-Glucose 1-phosphate + ALPHA-D-GLUCOSE => TRHL + Phosphate | cytosol | 2.4.1.64 | dug:HH213_12155 | -
Maltose:phosphate 1-beta-D-glucosyltransferase | beta-D-Glucose 1-phosphate + ALPHA-D-GLUCOSE => Maltose + Phosphate | cytosol | 2.4.1.8 | boc:BG90_11 | -
maltose glucohydrolase | H2O + Maltose <=> 2 ALPHA-D-GLUCOSE | cytosol | 3.2.1.20 | dco:SAMEA4475696_1400 | -
Hexokinase | FRUCTOSE + ATP <=> ADP + H+ + 6-O-phosphonato-beta-D-fructofuranose | cytosol | 2.7.1.1, 2.7.1.4 | bok:DM82_3540 or bok:DM82_219 or micg:GJV80_01630 | -

Genes: boc:BG90_4768, now:GBF35_11770, noa:BKM31_32915, lxy:O159_27230, cai:Caci_4651, dug:HH213_12155, boc:BG90_5840, kus:B9G99_07280, bok:DM82_475, bok:DM82_2025, boc:BG90_4205, deo:CAY53_10930, pkc:PKB_5472, bok:DM82_3540, bok:DM82_219, micg:GJV80_01630, tbh:Tbon_00840, bxe:Bxe_B1761, boc:BG90_11, dco:SAMEA4475696_1400, mabl:MMASJCM_0567, bte:BTH_I1752